# Solute transport > carrier-mediated transport > CDF superfamily > CaCA family > cation antiporter (CAX)

Organism: Eucalyptus grandis
Source: MapMan bin assignment (PLAZA 5.0)

Genes assigned to this bin (4):
- LOC104423254 (vacuolar cation/proton exchanger 3)
- LOC104418515 (vacuolar cation/proton exchanger 3)
- LOC104432649 (vacuolar cation/proton exchanger 3)
- LOC104423828 (vacuolar cation/proton exchanger 3)

Identifier: 24.2.9.1.1
Parent bin: Solute transport > carrier-mediated transport > CDF superfamily > CaCA family
